Chorismate biosynthesis in Sutterella parvirubra YIT 11816

Class: Metabolic intermediate biosynthesis. Proteins placed by automatic annotation (unreviewed entries).

Sub-pathway: chorismate from D-erythrose 4-phosphate and phosphoenolpyruvate
Step 2 of 7: 3-dehydroquinate synthase (EC 4.2.3.4). Genes: aroB (HMPREF9440_00877, H3KDR6)
  7-phospho-2-dehydro-3-deoxy-D-arabino-heptonate = 3-dehydroquinate + phosphate [RHEA:21968]
Step 3 of 7: 3-dehydroquinate dehydratase (EC 4.2.1.10). Genes: aroD (HMPREF9440_00738, H3KDC9), aroQ (HMPREF9440_00873, H3KDR2), aroD (HMPREF9440_02457, H3KI55)
  3-dehydroquinate = 3-dehydroshikimate + H2O [RHEA:21096]
Step 5 of 7: shikimate kinase (EC 2.7.1.71). Genes: aroK (HMPREF9440_00874, H3KDR3)
  shikimate + ATP = 3-phosphoshikimate + ADP + H(+) [RHEA:13121]
Step 6 of 7: 3-phosphoshikimate 1-carboxyvinyltransferase (EC 2.5.1.19). Genes: aroA (HMPREF9440_00876, H3KDR5)
  3-phosphoshikimate + phosphoenolpyruvate = 5-O-(1-carboxyvinyl)-3-phosphoshikimate + phosphate [RHEA:21256]
Step 7 of 7: chorismate synthase (EC 4.2.3.5). Genes: aroC (HMPREF9440_00875, H3KDR4)
  5-O-(1-carboxyvinyl)-3-phosphoshikimate = chorismate + phosphate [RHEA:21020]
